# Homologous recombination - Micrococcus yunnanensis
KEGG pathway myu03440
Organism: Micrococcus yunnanensis (Prokaryotes > Bacteria > Actinomycetota > Micrococcus)
Projected from a reference pathway through KEGG orthologs, so not all of it need apply to this organism.
Only part of this genome's gene assignments is listed here.
Class: Genetic Information Processing > Replication and repair

## Genes
- M8233_03285: polyribonucleotide nucleotidyltransferase [K00962; EC 2.7.7.8]
- ruvC (M8233_06145): crossover junction endodeoxyribonuclease RuvC [K01159; EC 3.1.21.10]
- dnaB (M8233_11080): replicative DNA helicase [K02314; EC 5.6.2.3]
- dnaG (M8233_02925): DNA primase [K02316; EC 2.7.7.101]
- polA (M8233_05250): DNA polymerase I [K02335; EC 2.7.7.7]
- dnaE (M8233_06470): DNA polymerase III subunit alpha [K02337; EC 2.7.7.7]
- dnaN (M8233_00010): DNA polymerase III subunit beta [K02338; EC 2.7.7.7]
- holA (M8233_05910): DNA polymerase III subunit delta [K02340; EC 2.7.7.7]
- M8233_01605: DNA polymerase III subunit delta' [K02341; EC 2.7.7.7]
- M8233_03925: exonuclease domain-containing protein [K02342; EC 2.7.7.7]
- M8233_07220: 3'-5' exonuclease [K02342; EC 2.7.7.7]
- M8233_01125: DNA polymerase III subunit gamma and tau [K02343; EC 2.7.7.7]
- ssb (M8233_04540): single-stranded DNA-binding protein [K03111]
- M8233_11130: single-stranded DNA-binding protein [K03111]
- M8233_03940: SMC family ATPase [K03546]
- M8233_03935: exonuclease SbcCD subunit D [K03547]
- ruvA (M8233_06140): Holliday junction branch migration protein RuvA [K03550]
- ruvB (M8233_06135): Holliday junction branch migration DNA helicase RuvB [K03551; EC 5.6.2.4]
- recA (M8233_03350): recombinase RecA [K03553]
- M8233_03355: RecX family transcriptional regulator [K03565]
- recO (M8233_05830): DNA repair protein RecO [K03584]
- recF (M8233_00015): DNA replication/repair protein RecF [K03629]
- recN (M8233_06820): DNA repair protein RecN [K03631]
- M8233_01530: RecQ family ATP-dependent DNA helicase [K03654; EC 5.6.2.4]
- M8233_04150: ATP-dependent DNA helicase RecG [K03655; EC 5.6.2.4]
- pcrA (M8233_01885): DNA helicase PcrA [K03657; EC 5.6.2.4]
- M8233_07190: ATP-dependent DNA helicase UvrD2 [K03657; EC 5.6.2.4]
- M8233_07205: ATP-dependent helicase [K03657; EC 5.6.2.4]
- M8233_05945: primosomal protein N' [K04066; EC 5.6.2.4]
- recR (M8233_01120): recombination mediator RecR [K06187]
